One subsystem of EMBL GEMs Clostridium tepidum IEH 97212, a genome-scale metabolic model of Clostridium tepidum IEH 97212: 23 reactions and 25 genes.
The model file names no subsystems; reactions are grouped by the subsystem or pathway that their identifiers have in BiGG, VMH, KEGG or MetaCyc, so a group may be only a fragment of its pathway.

- L-Aspartate + GTP + IMP -> N6-(1,2-Dicarboxyethyl)-AMP + GDP + 2 H+ + Phosphate in the cytosol. Adenylosuccinate synthase (EC 6.3.4.4), encoded by WP_078024583.1.
- N6-(1,2-Dicarboxyethyl)-AMP <-> AMP + Fumarate in the cytosol. Adenylsuccinate lyase (EC 4.3.2.2), encoded by WP_078023059.1.
- (S)-2-[5-Amino-1-(5-phospho-D-ribosyl)imidazole-4-carboxamido]succinate <-> 5-Amino-1-(5-Phospho-D-ribosyl)imidazole-4-carboxamide + Fumarate in the cytosol. Adenylosuccinate lyase (EC 4.3.2.2), encoded by WP_078023059.1.
- 10-Formyltetrahydrofolate + 5-Amino-1-(5-Phospho-D-ribosyl)imidazole-4-carboxamide <-> 5-Formamido-1-(5-phospho-D-ribosyl)imidazole-4-carboxamide + 5,6,7,8-Tetrahydrofolate in the cytosol. Phosphoribosylaminoimidazolecarboxamide formyltransferase (EC 2.1.2.3), encoded by WP_078054499.1.
- H2O + IMP <-> 5-Formamido-1-(5-phospho-D-ribosyl)imidazole-4-carboxamide in the cytosol. IMP cyclohydrolase (EC 3.5.4.10), encoded by WP_078054499.1.
- 10-Formyltetrahydrofolate + N1-(5-Phospho-D-ribosyl)glycinamide <-> N2-Formyl-N1-(5-phospho-D-ribosyl)glycinamide + H+ + 5,6,7,8-Tetrahydrofolate in the cytosol. Phosphoribosylglycinamide formyltransferase (EC 2.1.2.2), encoded by WP_078022752.1.
- ATP + N2-Formyl-N1-(5-phospho-D-ribosyl)glycinamide + L-Glutamine + H2O -> ADP + 2-(Formamido)-N1-(5-phospho-D-ribosyl)acetamidine + L-Glutamate + H+ + Phosphate in the cytosol. Phosphoribosylformylglycinamidine synthase (EC 6.3.5.3), encoded by WP_078054396.1.
- ATP + 2-(Formamido)-N1-(5-phospho-D-ribosyl)acetamidine -> ADP + 5-amino-1-(5-phospho-D-ribosyl)imidazole + 2 H+ + Phosphate in the cytosol. Phosphoribosylaminoimidazole synthase (EC 6.3.3.1), encoded by WP_078022753.1.
- 5-amino-1-(5-phospho-D-ribosyl)imidazole + ATP + Bicarbonate -> 5-phosphoribosyl-5-carboxyaminoimidazole + ADP + H+ + Phosphate in the cytosol. Phosphoribosylaminoimidazole carboxylase (EC 6.3.4.18), encoded by WP_078023302.1.
- 5-amino-1-(5-phospho-D-ribosyl)imidazole-4-carboxylate <-> 5-phosphoribosyl-5-carboxyaminoimidazole in the cytosol. Phosphoribosylaminoimidazole carboxylase (mutase rxn) (EC 5.4.99.18), encoded by WP_078023302.1.
- L-Aspartate + Carbamoyl phosphate -> N-Carbamoyl-L-aspartate + H+ + Phosphate in the cytosol. Aspartate carbamoyltransferase (EC 2.1.3.2), encoded by WP_078025079.1 and WP_078025080.1.
- (S)-Dihydroorotate + H2O <-> N-Carbamoyl-L-aspartate + H+ in the cytosol. Dihydroorotase (EC 3.5.2.3), encoded by WP_078024271.1 or WP_078025081.1.
- ATP + L-Glutamine + H2O + UTP -> ADP + CTP + L-Glutamate + 2 H+ + Phosphate in the cytosol. CTP synthase (glutamine) (EC 6.3.4.2), encoded by WP_078023340.1.
- (S)-Dihydroorotate + Menaquinone 8 -> Menaquinol 8 + Orotate in the cytosol. Dihydroorotic acid (menaquinone-8), encoded by WP_078025083.1 and WP_078025084.1.
- Orotidine 5'-phosphate + Diphosphate <-> Orotate + 5-Phospho-alpha-D-ribose 1-diphosphate in the cytosol. Orotate phosphoribosyltransferase (EC 2.4.2.10), encoded by WP_078025085.1.
- L-Glutamine + H2O + 5-Phospho-alpha-D-ribose 1-diphosphate -> L-Glutamate + Diphosphate + 5-Phospho-beta-D-ribosylamine in the cytosol. Glutamine phosphoribosyldiphosphate amidotransferase (EC 2.4.2.14), encoded by WP_089152918.1.
- ATP + Glycine + 5-Phospho-beta-D-ribosylamine <-> ADP + N1-(5-Phospho-D-ribosyl)glycinamide + H+ + Phosphate in the cytosol. Phosphoribosylglycinamide synthase (EC 6.3.4.13), encoded by WP_078022750.1.
- (S)-Dihydroorotate + O2 -> Hydrogen peroxide + Orotate in the cytosol. Dihydoorotic acid dehydrogenase  irreversible (EC 1.3.99.11), encoded by WP_078023019.1 and WP_078024720.1.
- H2O + IMP + NAD+ -> H+ + NADH + Xanthosine 5'-phosphate in the cytosol. IMP dehydrogenase (EC 1.1.1.205), encoded by WP_078023467.1 or WP_078024090.1.
- ATP + L-Glutamine + H2O + Xanthosine 5'-phosphate -> AMP + L-Glutamate + GMP + 2 H+ + Diphosphate in the cytosol. GMP synthase (EC 6.3.5.2), encoded by WP_078024089.1.
- DATP + GMP <-> DADP + GDP in the cytosol. Guanylate kinase  GMPdATP (EC 2.7.4.8), encoded by WP_078022462.1.
- H+ + Orotidine 5'-phosphate -> CO2 + UMP in the cytosol. Orotidine-5'-phosphate decarboxylase (EC 4.1.1.23), encoded by WP_078025082.1.
- 5-amino-1-(5-phospho-D-ribosyl)imidazole-4-carboxylate + L-Aspartate + ATP -> (S)-2-[5-Amino-1-(5-phospho-D-ribosyl)imidazole-4-carboxamido]succinate + ADP + H+ + Phosphate in the cytosol. Phosphoribosylaminoimidazolesuccinocarboxamide synthase (EC 6.3.2.6), encoded by WP_078054498.1.

Genes: WP_078023059.1, WP_078024583.1, WP_078054499.1, WP_078023302.1, WP_078025079.1, WP_078025080.1, WP_078023340.1, WP_078025083.1, WP_078025084.1, WP_078023019.1, WP_078024720.1, WP_078024271.1, WP_078025081.1, WP_078022752.1, WP_078022462.1, WP_089152918.1, WP_078024089.1, WP_078023467.1, WP_078024090.1, WP_078025082.1, WP_078025085.1, WP_078022750.1, WP_078022753.1, WP_078054498.1, WP_078054396.1

Subsystem: Purine and Pyrimidine Biosynthesis